Phosphate and sulfur in Streptomyces auratus AGR0001
Subsystem of EMBL GEMs Streptomyces auratus AGR0001, a genome-scale metabolic model of Streptomyces auratus AGR0001. It holds 7 reactions and 1 gene.
The model file names no subsystems; reactions are grouped by the subsystem or pathway that their identifiers have in BiGG, VMH, KEGG or MetaCyc, so a group may be only a fragment of its pathway.

reaction | equation | compartment | EC | gene rule | PMID
FMN dependent monooxygenase  ethanesulfonate | O2 + Ethanesulfonate + Flavin mononucleotide reduced -> Acetaldehyde + FMN + H+ + H2O + Sulfite | cytosol | - | WP_006601598.1 | -
FmnRD dependent monooxygenase  methanesulfonate | Methanesulfonate + O2 + Flavin mononucleotide reduced -> Formaldehyde + FMN + H+ + H2O + Sulfite | cytosol | - | WP_006601598.1 | -
FMN dependent monooxygenase  butanesulfonate | O2 + Butanesulfonate + Flavin mononucleotide reduced -> Butanal + FMN + H+ + H2O + Sulfite | cytosol | - | WP_006601598.1 | -
FMN dependent monooxygenase  hexanesulfonate | O2 + Flavin mononucleotide reduced + Hexanesulfonate -> FMN + H+ + H2O + Sulfite + Hexanal | cytosol | - | WP_006601598.1 | -
FMN dependent monooxygenase  taurine | O2 + Taurine + Flavin mononucleotide reduced -> FMN + H+ + H2O + Sulfite + Aminoacetaldehyde | cytosol | - | WP_006601598.1 | -
FMN dependent monooxygenase  sulfoacetate | O2 + Flavin mononucleotide reduced + Sulfoacetate -> FMN + Glyoxylate + H+ + H2O + Sulfite | cytosol | - | WP_006601598.1 | -
FMN dependent monooxygenase  isethionate | O2 + Flavin mononucleotide reduced + Isethionate -> FMN + Glycolaldehyde + H+ + H2O + Sulfite | cytosol | - | WP_006601598.1 | -